Tetrahydrofolate biosynthesis in Pectinatus cerevisiiphilus

Class: Cofactor biosynthesis. Proteins placed by automatic annotation (unreviewed entries).

Sub-pathway: 2-amino-4-hydroxy-6-hydroxymethyl-7,8-dihydropteridine diphosphate from 7,8-dihydroneopterin triphosphate
Step 4 of 4: 2-amino-4-hydroxy-6-hydroxymethyldihydropteridine diphosphokinase (EC 2.7.6.3); dihydroneopterin aldolase (EC 4.1.2.25). Genes: EDC37_1207 (A0A4R3K2S6)
  6-hydroxymethyl-7,8-dihydropterin + ATP = (7,8-dihydropterin-6-yl)methyl diphosphate + AMP + H(+) [RHEA:11412]
  7,8-dihydroneopterin = 6-hydroxymethyl-7,8-dihydropterin + glycolaldehyde [RHEA:10540]

Sub-pathway: 7,8-dihydrofolate from 2-amino-4-hydroxy-6-hydroxymethyl-7,8-dihydropteridine diphosphate and 4-aminobenzoate
Step 1 of 2: dihydropteroate synthase (EC 2.5.1.15). Genes: EDC37_1208 (A0A4R3K2S8)
  (7,8-dihydropterin-6-yl)methyl diphosphate + 4-aminobenzoate = 7,8-dihydropteroate + diphosphate [RHEA:19949]
